CMP phosphorylation

Organism: Oryza punctata
Source: OpunctataCyc enzyme list, placed on PMN pathways by enzyme name (computationally predicted pathway/genome database)

Identifier: PWY-7205
Pathway class: Pyrimidine Nucleotide Salvage
Part of: superpathway of pyrimidine ribonucleosides salvage
Linked pathways: CMP -> pyrimidine ribonucleosides salvage I
Evidence in the reference record: experimental

Reaction steps:
1. ATP + CMP <=> ADP + CDP (EC 2.7.4.14, 2.7.4.25; RXN-11832)
   enzyme: CMP kinase, encoded by OPUNC04G00320, OPUNC06G00530, OPUNC06G06250, OPUNC07G21390, OPUNC07G21680
2. ATP + CDP => ADP + CTP (EC 2.7.4.6; CDPKIN-RXN)
   no enzyme is linked to this step in the database

Genes (5): OPUNC04G00320, OPUNC06G00530, OPUNC06G06250, OPUNC07G21390, OPUNC07G21680
